One subsystem of 2795733.3 (emmamglass/ProbioticsAndWomensHealth), a genome-scale metabolic model of Qaidamihabitans albus: 7 reactions and 10 genes.
The model file names no subsystems; reactions are grouped by the subsystem or pathway that their identifiers have in BiGG, VMH, KEGG or MetaCyc, so a group may be only a fragment of its pathway.
Gene identifiers with a prefix, such as sted:SPTER_19820, appear to be sequence matches in KEGG and can belong to other species.

1. 2-Hydroxy-5-Methyl-Cis,Cis-Muconate 2-Oxo-5-Methyl-Cis-Muconate Isomerase, EC 5.3.2.-
   2-Hydroxy-5-methyl-cis,cis-muconate ⇌ 2-Oxo-5-methyl-cis-muconate  (cytosol)
   Genes: sted:SPTER_19820

2. 4-Methylcatechol:oxygen 2,3-oxidoreductase(decyclizing), EC 1.13.11.2
   4-Methylcatechol + O2 → 2-Hydroxy-5-methyl-cis,cis-muconic semialdehyde + H+  (cytosol)
   Genes: pmad:BAY61_05685

3. 2-Hydroxy-5-methyl-cis,cis-muconic-semialdehyde formylhydrolase, EC 3.7.1.9
   2-Hydroxy-5-methyl-cis,cis-muconic semialdehyde + H2O → 2-Hydroxy-cis-hex-2,4-dienoate + Formate + H+  (cytosol)
   Genes: rpi:Rpic_4621 or gag:Glaag_0079 or sacg:FDZ84_37125 or paga:PAGA_a1999 or reu:Reut_B5690 or pmes:FX988_02538

4. 3-Methylcatechol:oxygen 2,3-oxidoreductase(decyclizing), EC 1.13.11.2
   3-Methylcatechol + O2 → 2-Hydroxy-6-oxo-hept-2,4-dienoate + H+  (cytosol)
   Genes: pmad:BAY61_05685

5. rxn03934, EC 1.2.1.28, 1.2.1.7
   o-Tolualdehyde + H2O + NADP ⇌ o-Toluate + NADPH + 2 H+  (cytosol)
   Genes: artp:E5206_05315 or pmad:BAY61_20270

6. rxn03935, EC 1.2.1.28, 1.2.1.7
   m-Tolualdehyde + H2O + NADP ⇌ m-toluate + NADPH + 2 H+  (cytosol)
   Genes: artp:E5206_05315 or pmad:BAY61_20270

7. p-Methylbenzaldehyde:NADP+ oxidoreductase, EC 1.2.1.28, 1.2.1.7
   p-Tolualdehyde + H2O + NADP ⇌ Toluate + NADPH + 2 H+  (cytosol)
   Genes: artp:E5206_05315 or pmad:BAY61_20270

Genes: rpi:Rpic_4621, gag:Glaag_0079, sacg:FDZ84_37125, paga:PAGA_a1999, reu:Reut_B5690, pmes:FX988_02538, sted:SPTER_19820, pmad:BAY61_05685, artp:E5206_05315, pmad:BAY61_20270

Subsystem: Xylene degradation